Pathway: Quorum sensing - Flavobacterium commune
KEGG pathway fcm02024
Organism: Flavobacterium commune (Prokaryotes > Bacteria > Bacteroidota > Flavobacterium)
Derived from the reference map by orthology, which does not show that the pathway is active here.
Class: Cellular Processes > Cellular community - prokaryotes

[Genes]
* BIW12_01845: anthranilate synthase component I [K01657; EC 4.1.3.27]
* BIW12_01850: aminodeoxychorismate/anthranilate synthase component II [K01658; EC 4.1.3.27]
* BIW12_08815: DNA-binding response regulator [K07667]
* BIW12_01340: long-chain fatty acid--CoA ligase [K01897; EC 6.2.1.3]
* BIW12_11160: riboflavin biosynthesis protein RibD [K11752; EC 3.5.4.26, 1.1.1.193]
* BIW12_06850: RND transporter [K18139]
* BIW12_13205: RND transporter [K18139]
* BIW12_14420: hypothetical protein [K18139]
* BIW12_15600: RND transporter [K18139]
* BIW12_02775: membrane protein insertase YidC [K03217]
* BIW12_11440: protein translocase subunit SecDF [K12257]
* BIW12_10970: preprotein translocase subunit SecE [K03073]
* BIW12_09920: preprotein translocase subunit SecG [K03075]
* BIW12_03485: preprotein translocase subunit SecY [K03076]
* BIW12_01955: preprotein translocase subunit YajC [K03210]
* secA (BIW12_01750): preprotein translocase subunit SecA [K03070; EC 7.4.2.8]
* BIW12_01270: signal recognition particle-docking protein FtsY [K03110]
* BIW12_11575: signal recognition particle protein [K03106; EC 3.6.5.4]
